# Protein homeostasis > autophagy > phagophore expansion > ATG8-phosphatidylethanolamine conjugation system > ATG8-maturation peptidase (ATG4)

Organism: Tripterygium wilfordii
Source: MapMan bin assignment (PLAZA 5.0)

Genes assigned to this bin (2):
- TWI15G0551
- TWI63G0479

Identifier: 19.3.3.4.2
Parent bin: Protein homeostasis > autophagy > phagophore expansion > ATG8-phosphatidylethanolamine conjugation system
